# Lipid metabolism > glycerolipid metabolism > phosphatidylserine biosynthesis

Organism: Marchantia polymorpha
Source: MapMan bin assignment (MapMan store resource 538)

Lipid metabolism > glycerolipid metabolism > phosphatidylserine biosynthesis > base-exchange pathway (1):
mapoly0057s0110

Lipid metabolism > glycerolipid metabolism > phosphatidylserine biosynthesis > CDP-diacylglycerol pathway (1):
mapoly0167s0008

Identifier: 5.2.6
Parent bin: Lipid metabolism > glycerolipid metabolism
Child terms with annotated genes: Lipid metabolism > glycerolipid metabolism > phosphatidylserine biosynthesis > base-exchange pathway (1); Lipid metabolism > glycerolipid metabolism > phosphatidylserine biosynthesis > CDP-diacylglycerol pathway (1)
